A KEGG organism pathway
Organism: Gemmatimonas phototrophica (Prokaryotes > Bacteria > Gemmatimonadota > Gemmatimonas)
Derived from the reference map by orthology, which does not show that the pathway is active here.

[Reaction sequence 1 (genes listed for only part of it)]
(1) L-Glutamate => L-Glutamyl-tRNA(Glu). tRNA(Glu) + L-Glutamate + ATP <=> L-Glutamyl-tRNA(Glu) + Diphosphate + AMP (R05578, EC 6.1.1.17). Catalysed by glutamyl-tRNA synthetase: GEMMAAP_07175.
(2) L-Glutamyl-tRNA(Glu) => (S)-4-Amino-5-oxopentanoate. L-Glutamyl-tRNA(Glu) + NADPH + H+ <=> (S)-4-Amino-5-oxopentanoate + tRNA(Glu) + NADP+ (R04109, EC 1.2.1.70). Catalysed by glutamyl-tRNA reductase: GEMMAAP_14605, GEMMAAP_06360.
(3) (S)-4-Amino-5-oxopentanoate => 5-Aminolevulinate. 5-Aminolevulinate <=> (S)-4-Amino-5-oxopentanoate (R02272, EC 5.4.3.8). Catalysed by glutamate-1-semialdehyde 2,1-aminomutase: GEMMAAP_06740.
(4) 5-Aminolevulinate => Porphobilinogen. 2 5-Aminolevulinate <=> Porphobilinogen + 2 H2O (R00036, EC 4.2.1.24). Catalysed by porphobilinogen synthase: GEMMAAP_13330.
(5) Porphobilinogen => Hydroxymethylbilane. 4 Porphobilinogen + H2O <=> Hydroxymethylbilane + 4 Ammonia (R00084, EC 2.5.1.61). Catalysed by hydroxymethylbilane synthase: GEMMAAP_13335.
(6) Hydroxymethylbilane => Uroporphyrinogen III. Hydroxymethylbilane <=> Uroporphyrinogen III + H2O (R03165, EC 4.2.1.75). Catalysed by uroporphyrinogen-III synthase: GEMMAAP_13340.
(7) Uroporphyrinogen III => Coproporphyrinogen III. Uroporphyrinogen III <=> Coproporphyrinogen III + 4 CO2 (R03197, EC 4.1.1.37). Catalysed by uroporphyrinogen decarboxylase: hemE (GEMMAAP_06355).
(8) Coproporphyrinogen III => Protoporphyrinogen IX. Coproporphyrinogen III + Oxygen <=> Protoporphyrinogen IX + 2 CO2 + 2 H2O (R03220, EC 1.3.3.3). Catalysed by coproporphyrinogen III oxidase: GEMMAAP_06350. Alternatively: Coproporphyrinogen III + 2 S-Adenosyl-L-methionine <=> Protoporphyrinogen IX + 2 CO2 + 2 L-Methionine + 2 5'-Deoxyadenosine (R06895, EC 1.3.98.3). Catalysed by oxygen-independent coproporphyrinogen III oxidase: GEMMAAP_19095.
(9) Protoporphyrinogen IX => Protoporphyrin. Protoporphyrinogen IX + 3 Oxygen <=> Protoporphyrin + 3 Hydrogen peroxide (R03222, EC 1.3.3.4). Catalysed by protoporphyrinogen/coproporphyrinogen III oxidase: GEMMAAP_06345. Alternatively: Protoporphyrinogen IX + 3 Acceptor <=> Protoporphyrin + 3 Reduced acceptor (R12605, EC 1.3.99.-). Catalysed by protoporphyrinogen IX oxidase: GEMMAAP_19105.
(10) Protoporphyrin => Heme. Reaction R00310. No gene is listed for this step.

[Further reactions]
* Cob(II)yrinate a,c diamide => Adenosyl cobyrinate a,c diamide. 2 ATP + 2 Cob(II)yrinate a,c diamide + [Reduced NADPH---hemoprotein reductase] <=> 2 Triphosphate + 2 Adenosyl cobyrinate a,c diamide + [Oxidized NADPH---hemoprotein reductase] (R12184, EC 2.5.1.17). Catalysed by cob(I)alamin adenosyltransferase: GEMMAAP_03790.
* Coproporphyrinogen III => Coproporphyrin III. Coproporphyrinogen III + 3 Oxygen <=> Coproporphyrin III + 3 Hydrogen peroxide (R04178, EC 1.3.3.15). Catalysed by protoporphyrinogen/coproporphyrinogen III oxidase: GEMMAAP_06345.
* Cob(I)yrinate a,c diamide => Adenosyl cobyrinate a,c diamide. Cob(I)yrinate a,c diamide + ATP <=> Adenosyl cobyrinate a,c diamide + Triphosphate (R05220, EC 2.5.1.17). Catalysed by cob(I)alamin adenosyltransferase: GEMMAAP_03790.
* Uroporphyrinogen I => Coproporphyrinogen I. Uroporphyrinogen I <=> Coproporphyrinogen I + 4 CO2 (R04972, EC 4.1.1.37). Catalysed by uroporphyrinogen decarboxylase: hemE.
* Protoporphyrin => Magnesium protoporphyrin. ATP + Protoporphyrin + Magnesium cation + H2O <=> ADP + Orthophosphate + Magnesium protoporphyrin + 2 H+ (R03877, EC 6.6.1.1). Catalysed by magnesium chelatase subunit H: bchH (GEMMAAP_06405); magnesium chelatase subunit D: GEMMAAP_06540; magnesium chelatase subunit I: GEMMAAP_06535, GEMMAAP_03705.
* Magnesium protoporphyrin => Magnesium protoporphyrin monomethyl ester. S-Adenosyl-L-methionine + Magnesium protoporphyrin <=> S-Adenosyl-L-homocysteine + Magnesium protoporphyrin monomethyl ester (R04237, EC 2.1.1.11). Catalysed by magnesium-protoporphyrin O-methyltransferase: GEMMAAP_06415.
* Magnesium protoporphyrin monomethyl ester => 13(1)-Hydroxy-magnesium-protoporphyrin IX 13-monomethyl ester. Magnesium protoporphyrin monomethyl ester + NADPH + H+ + Oxygen <=> 13(1)-Hydroxy-magnesium-protoporphyrin IX 13-monomethyl ester + NADP+ + H2O (R06265, EC 1.14.13.81). Catalysed by magnesium-protoporphyrin IX monomethyl ester (oxidative) cyclase: GEMMAAP_06425.
* 13(1)-Hydroxy-magnesium-protoporphyrin IX 13-monomethyl ester => 13(1)-Oxo-magnesium-protoporphyrin IX 13-monomethyl ester. 13(1)-Hydroxy-magnesium-protoporphyrin IX 13-monomethyl ester + NADPH + H+ + Oxygen <=> 13(1)-Oxo-magnesium-protoporphyrin IX 13-monomethyl ester + NADP+ + 2 H2O (R06266, EC 1.14.13.81). Catalysed by magnesium-protoporphyrin IX monomethyl ester (oxidative) cyclase: GEMMAAP_06425.
* 13(1)-Oxo-magnesium-protoporphyrin IX 13-monomethyl ester => Divinylprotochlorophyllide. 13(1)-Oxo-magnesium-protoporphyrin IX 13-monomethyl ester + NADPH + H+ + Oxygen <=> Divinylprotochlorophyllide + NADP+ + 2 H2O (R06267, EC 1.14.13.81). Catalysed by magnesium-protoporphyrin IX monomethyl ester (oxidative) cyclase: GEMMAAP_06425.
* Divinylprotochlorophyllide => Protochlorophyllide. Divinylprotochlorophyllide + 2 H+ <=> Protochlorophyllide (R06271). Catalysed by divinyl protochlorophyllide a 8-vinyl-reductase: GEMMAAP_19100.
* Protochlorophyllide => Chlorophyllide. Chlorophyllide + NADP+ <=> Protochlorophyllide + NADPH + H+ (R03845, EC 1.3.1.33). Catalysed by protochlorophyllide reductase: GEMMAAP_15250.
* Chlorophyllide => Chlorophyll a. Chlorophyllide + Phytyl diphosphate <=> Chlorophyll a + Diphosphate (R06284, EC 2.5.1.62). Catalysed by chlorophyll/bacteriochlorophyll a synthase: GEMMAAP_06375.
* Chlorophyllide => 3-Vinylbacteriochlorophyllide a. Chlorophyllide + 2 Reduced ferredoxin + ATP + H2O + 2 H+ <=> 3-Vinylbacteriochlorophyllide a + 2 Oxidized ferredoxin + ADP + Orthophosphate (R09053, EC 1.3.7.15). Catalysed by 3,8-divinyl chlorophyllide a/chlorophyllide a reductase subunit X: GEMMAAP_06520; 3,8-divinyl chlorophyllide a/chlorophyllide a reductase subunit Y: GEMMAAP_06515; 3,8-divinyl chlorophyllide a/chlorophyllide a reductase subunit Z: GEMMAAP_06510.
* 3-Vinylbacteriochlorophyllide a => 3-Hydroxyethylbacteriochlorophyllide a. 3-Vinylbacteriochlorophyllide a + H2O <=> 3-Hydroxyethylbacteriochlorophyllide a (R09054, EC 4.2.1.165). Catalysed by 3-vinyl bacteriochlorophyllide hydratase: GEMMAAP_06390.
* 3-Hydroxyethylbacteriochlorophyllide a => Bacteriochlorophyllide a. 3-Hydroxyethylbacteriochlorophyllide a + NAD+ <=> Bacteriochlorophyllide a + NADH + H+ (R09055, EC 1.1.1.396). Catalysed by bacteriochlorophyllide a dehydrogenase: GEMMAAP_06525.
* Bacteriochlorophyllide b => Geranylgeranyl bacteriochlorophyllide b. Bacteriochlorophyllide b + Geranylgeranyl diphosphate <=> Geranylgeranyl bacteriochlorophyllide b + Diphosphate (R11517, EC 2.5.1.133). Catalysed by chlorophyll/bacteriochlorophyll a synthase: GEMMAAP_06375.
* Geranylgeranyl bacteriochlorophyllide b => Bacteriochlorophyll b. Geranylgeranyl bacteriochlorophyllide b + 3 NADPH + 3 H+ <=> Bacteriochlorophyll b + 3 NADP+ (R11518, EC 1.3.1.111). Catalysed by geranylgeranyl diphosphate/geranylgeranyl-bacteriochlorophyllide a reductase: GEMMAAP_06365.
* Bacteriochlorophyllide a => Geranylgeranyl bacteriochlorophyllide a. Geranylgeranyl diphosphate + Bacteriochlorophyllide a <=> Geranylgeranyl bacteriochlorophyllide a + Diphosphate (R11514, EC 2.5.1.133). Catalysed by chlorophyll/bacteriochlorophyll a synthase: GEMMAAP_06375.
* Geranylgeranyl bacteriochlorophyllide a => Bacteriochlorophyll a. Bacteriochlorophyll a + 3 NADP+ <=> Geranylgeranyl bacteriochlorophyllide a + 3 NADPH + 3 H+ (R11226, EC 1.3.1.111). Catalysed by geranylgeranyl diphosphate/geranylgeranyl-bacteriochlorophyllide a reductase: GEMMAAP_06365.
* Chlorophyllide => 3-Hydroxyethylchlorophyllide a. Chlorophyllide + H2O <=> 3-Hydroxyethylchlorophyllide a (R09059, EC 4.2.1.165). Catalysed by 3-vinyl bacteriochlorophyllide hydratase: GEMMAAP_06390.
* 3-Hydroxyethylchlorophyllide a => 3-Hydroxyethylbacteriochlorophyllide a. 3-Hydroxyethylchlorophyllide a + 2 Reduced ferredoxin + ATP + H2O + 2 H+ <=> 3-Hydroxyethylbacteriochlorophyllide a + 2 Oxidized ferredoxin + ADP + Orthophosphate (R09060, EC 1.3.7.15). Catalysed by 3,8-divinyl chlorophyllide a/chlorophyllide a reductase subunit X: GEMMAAP_06520; 3,8-divinyl chlorophyllide a/chlorophyllide a reductase subunit Y: GEMMAAP_06515; 3,8-divinyl chlorophyllide a/chlorophyllide a reductase subunit Z: GEMMAAP_06510.
* Chlorophyllide b => Chlorophyll b. Chlorophyllide b + Phytyl diphosphate <=> Chlorophyll b + Diphosphate (R09067, EC 2.5.1.62). Catalysed by chlorophyll/bacteriochlorophyll a synthase: GEMMAAP_06375.
* Protochlorophyllide => Chlorophyllide. Chlorophyllide + Oxidized ferredoxin + 2 ADP + 2 Orthophosphate <=> Protochlorophyllide + Reduced ferredoxin + 2 ATP + 2 H2O (R06282, EC 1.3.7.7). Catalysed by light-independent protochlorophyllide reductase subunit L: chlL (GEMMAAP_06410); light-independent protochlorophyllide reductase subunit N: GEMMAAP_06395; light-independent protochlorophyllide reductase subunit B: GEMMAAP_06400.
* Divinylprotochlorophyllide => Divinyl chlorophyllide a. Divinyl chlorophyllide a + NADP+ <=> Divinylprotochlorophyllide + NADPH + H+ (R06286, EC 1.3.1.33). Catalysed by protochlorophyllide reductase: GEMMAAP_15250.
* Divinyl chlorophyllide a => Chlorophyllide. Divinyl chlorophyllide a + NADPH + H+ <=> Chlorophyllide + NADP+ (R06272, EC 1.3.1.75). Catalysed by divinyl chlorophyllide a 8-vinyl-reductase: GEMMAAP_00910.
* Divinylprotochlorophyllide => Protochlorophyllide. Divinylprotochlorophyllide + NADPH + H+ <=> Protochlorophyllide + NADP+ (R06896, EC 1.3.1.75). Catalysed by divinyl chlorophyllide a 8-vinyl-reductase: GEMMAAP_00910.
* 13(1)-Oxo-magnesium-protoporphyrin IX 13-monomethyl ester => Divinylprotochlorophyllide. 13(1)-Oxo-magnesium-protoporphyrin IX 13-monomethyl ester + S-Adenosyl-L-methionine <=> Divinylprotochlorophyllide + 5'-Deoxyadenosine + L-Methionine (R06270, EC 1.21.98.3). Catalysed by anaerobic magnesium-protoporphyrin IX monomethyl ester cyclase: GEMMAAP_19090.
* 13(1)-Hydroxy-magnesium-protoporphyrin IX 13-monomethyl ester => 13(1)-Oxo-magnesium-protoporphyrin IX 13-monomethyl ester. 13(1)-Hydroxy-magnesium-protoporphyrin IX 13-monomethyl ester + S-Adenosyl-L-methionine <=> 13(1)-Oxo-magnesium-protoporphyrin IX 13-monomethyl ester + 5'-Deoxyadenosine + L-Methionine (R06269, EC 1.21.98.3). Catalysed by anaerobic magnesium-protoporphyrin IX monomethyl ester cyclase: GEMMAAP_19090.
* Magnesium protoporphyrin monomethyl ester => 13(1)-Hydroxy-magnesium-protoporphyrin IX 13-monomethyl ester. Magnesium protoporphyrin monomethyl ester + S-Adenosyl-L-methionine + H2O <=> 13(1)-Hydroxy-magnesium-protoporphyrin IX 13-monomethyl ester + 5'-Deoxyadenosine + L-Methionine (R06268, EC 1.21.98.3). Catalysed by anaerobic magnesium-protoporphyrin IX monomethyl ester cyclase: GEMMAAP_19090.
* Fe2+ => Fe3+. Oxygen + 4 Fe2+ + 4 H+ <=> 4 Fe3+ + 2 H2O (R00078, EC 1.16.3.1). Catalysed by bacterioferritin B: GEMMAAP_01495.
* Heme => Heme O. Heme + H2O + trans,trans-Farnesyl diphosphate <=> Heme O + Diphosphate (R07411, EC 2.5.1.141). Catalysed by heme o synthase: GEMMAAP_13265.
* Heme O => Heme A. Heme O + H2O + 2 Acceptor <=> Heme A + 2 Reduced acceptor (R07412, EC 1.17.99.9). Catalysed by heme a synthase: GEMMAAP_19505.
* Cob(I)alamin => Cobamide coenzyme. ATP + Cob(I)alamin <=> Triphosphate + Cobamide coenzyme (R01492, EC 2.5.1.17). Catalysed by cob(I)alamin adenosyltransferase: GEMMAAP_03790.
* Cobinamide => Adenosyl cobinamide. ATP + Cobinamide <=> Triphosphate + Adenosyl cobinamide (R07268, EC 2.5.1.17). Catalysed by cob(I)alamin adenosyltransferase: GEMMAAP_03790.

[Compounds on the reference map, across all species]
L-Glutamate; Heme; Glycine; L-Threonine; Cobamide coenzyme; 5-Aminolevulinate; Bilirubin; Biliverdin; Cytochrome c; Cob(II)alamin; Siroheme; Cob(I)alamin; Porphobilinogen; Aquacob(III)alamin; Hydroxymethylbilane; Uroporphyrinogen III; Protoporphyrinogen IX; Hemoglobin; Chlorophyllide; Protoporphyrin; Precorrin 2; Uroporphyrin III; 4,5-Dioxopentanoate; Cyanocobalamin; Protochlorophyllide; L-Glutamyl-tRNA(Glu); Transferrin[Fe(II)]2; Dimethylbenzimidazole; Transferrin[Fe(III)]2; (R)-1-Aminopropan-2-ol; Coproporphyrinogen III; Aminoimidazole ribotide; Magnesium protoporphyrin; (S)-4-Amino-5-oxopentanoate; D-1-Aminopropan-2-ol O-phosphate; Magnesium protoporphyrin monomethyl ester; N1-(5-Phospho-alpha-D-ribosyl)-5,6-dimethylbenzimidazole; Chlorophyll a; Chlorophyll b; Uroporphyrinogen I; Uroporphyrin I; Coproporphyrinogen I; Coproporphyrin I; Coproporphyrin III; Precorrin 3A; Cobyrinate; Cobinamide; alpha-Ribazole; Coenzyme F430; Sirohydrochlorin; Apoferritin; Apotransferrin; Oxyhemoglobin; Myoglobin; Cytochrome a; Catalase; Peroxidase; (3Z)-Phycocyanobilin; Bilirubin beta-diglucuronide; L-Urobilinogen; I-Urobilinogen; D-Urobilinogen; L-Urobilin; Urobilin; D-Urobilin; Pheophytin a; Bacteriopheophytin; (3Z)-Phycoerythrobilin; (3Z)-Phytochromobilin; Precorrin 6Y; Precorrin 6X; Hydrogenobyrinate; Precorrin 3B; Precorrin 4; Precorrin 8X; Precorrin 5; Hydrogenobyrinate a,c diamide; Cob(II)yrinate a,c diamide; Cob(I)yrinate a,c diamide; Adenosyl cobyrinate a,c diamide; Adenosyl cobyrinate hexaamide; Adenosyl cobinamide; Adenosyl cobinamide phosphate; Adenosine-GDP-cobinamide; Bacteriochlorophyll a; Bacteriochlorophyll b; Cobalt-sirohydrochlorin; Cobalt-precorrin 4; Cobalt-precorrin 6; Cobalt-dihydro-precorrin 6; Cobalt-precorrin 8; 15,16-Dihydrobiliverdin; 13(1)-Hydroxy-magnesium-protoporphyrin IX 13-monomethyl ester; 13(1)-Oxo-magnesium-protoporphyrin IX 13-monomethyl ester; Divinylprotochlorophyllide; Divinyl chlorophyllide a; Divinylchlorophyll a; Zn-Bacteriochlorophyll a; L-Threonine O-3-phosphate; Fe2+; Fe3+; Heme A; Heme O; Cobalt-precorrin 5A; Cobalt-precorrin 5B; Cobalt-precorrin 7; 7(1)-Hydroxychlorophyllide a; Chlorophyllide b; Cobalt-factor III; Pheophorbide a; Red chlorophyll catabolite; Pyropheophorbide a; Primary fluorescent chlorophyll catabolite; 7(1)-Hydroxychlorophyll a; 3-Vinylbacteriochlorophyllide a; 3-Hydroxyethylbacteriochlorophyllide a; 3-Hydroxyethylchlorophyllide a; Bacteriochlorophyllide a; Bacteriochlorophyllide b; 8-Ethyl-12-methyl-3-vinylbacteriochlorophyllide d; Bacteriochlorophyllide d; Bacteriochlorophyllide c; Bacteriochlorophyll d; Bacteriochlorophyll c; Ferritin; 5-Oxo-delta-bilirubin; Geranylgeranyl bacteriochlorophyllide a; Fe-coproporphyrin III; 8,12-Diethyl-3-vinylbacteriochlorophyllide d; 12-Ethyl-8-propyl-3-vinylbacteriochlorophyllide d; 12-Ethyl-8-isobutyl-3-vinylbacteriochlorophyllide d; 8-Ethyl-12-methylbacteriochlorophyllide d; 8,12-Diethylbacteriochlorophyllide d; 12-Ethyl-8-propylbacteriochlorophyllide d; 12-Ethyl-8-isobutylbacteriochlorophyllide d; Geranylgeranyl bacteriochlorophyllide b; Nickel-sirohydrochlorin; Nickel-sirohydrochlorin a,c-diamide; 15,17(3)-Seco-F430-17(3)-acid; Bacteriochlorophyllide e; Biliverdin-IX-delta; Biliverdin-IX-beta; 5-Hydroxybenzimidazole; 12,18-Didecarboxysiroheme; Dihydro-heme d1; Heme d1; 5-Methoxybenzimidazole; 5-Methoxy-6-methylbenzimidazole

Name of this pathway: Porphyrin metabolism - Gemmatimonas phototrophica
KEGG pathway gph00860
Class: Metabolism > Metabolism of cofactors and vitamins

Porphyrins are a group of chemical compounds with the backbone ring structure consisting of four linked pyrrole units. Metal complexes of porphyrins, as well as those of corrinoids with the one-carbon shorter ring structure, play important biological roles. They include iron-containing heme, magnesium-containing chlorophyll, nickel-containing coenzyme F430 and cobalt-containing cobamide (such as vitamin B12 coenzyme) as shown in this map.

[Related pathways]
* Purine metabolism; Alanine, aspartate and glutamate metabolism; Glycine, serine and threonine metabolism; Riboflavin metabolism
